Organism: Shimwellia blattae DSM 4481 = NBRC 105725. Proteins placed by automatic annotation (unreviewed entries).

Sub-pathway: formate from pyruvate
Step 1 of 1: formate C-acetyltransferase (EC 2.3.1.54). Genes: pflB2 (EBL_c25140, I2BAP6)
  formate + acetyl-CoA = pyruvate + CoA [RHEA:11844]

Pathway: pyruvate fermentation (fermentation) in Shimwellia blattae DSM 4481 = NBRC 105725.
